Prephenate biosynthesis in Zymoseptoria brevis

Class: Metabolic intermediate biosynthesis. Proteins placed by automatic annotation (unreviewed entries).

Sub-pathway: prephenate from chorismate
Step 1 of 1: chorismate mutase (EC 5.4.99.5). Genes: TI39_contig4100g00023 (A0A0F4GHF6)
  chorismate = prephenate [RHEA:13897]
